Histidine biosynthesis in Ruegeria pomeroyi DSS-3

Genome GCF_000011965.2 (Alphaproteobacteria); 9 of 11 orthologous groups present.

- PrsA, Phosphoribosylpyrophosphate synthetase (COG0462; EC 2.7.6.1): SPO_RS16005 (WP_011048849.1, 339 aa)
- HisG, ATP phosphoribosyltransferase (COG0040; EC 2.4.2.17): SPO_RS03380 (WP_011046420.1, 230 aa)
- HisI2, Phosphoribosyl-ATP pyrophosphohydrolase (COG0140; EC 3.6.1.31): SPO_RS05855 (WP_011046901.1, 105 aa)
- HisI1, Phosphoribosyl-AMP cyclohydrolase (COG0139; EC 3.5.4.19): SPO_RS08545 (WP_011047419.1, 119 aa)
- HisA, Phosphoribosylformimino-5-aminoimidazole carboxamide ribonucleotide (ProFAR) isomerase (COG0106; EC 5.3.1.16): SPO_RS05870 (WP_011046904.1, 240 aa), SPO_RS11520 (WP_011047992.1, 247 aa)
- HisF, Imidazole glycerol-phosphate, synthase subunit (COG0107; EC 4.3.2.10): SPO_RS05860 (WP_011046902.1, 253 aa)
- HisH, Imidazole glycerol-phosphate synthase, glutamine amidotransferase subunit (COG0118; EC 4.3.2.10): SPO_RS05890 (WP_011046908.1, 212 aa)
- HisB2, Imidazole glycerol-phosphate dehydratase (COG0131; EC 4.2.1.19): SPO_RS05895 (WP_011046909.1, 195 aa)
- HisD, Histidinol dehydrogenase (COG0141; EC 1.1.1.23): SPO_RS03000 (WP_011046350.1, 435 aa), SPO_RS04930 (WP_011046729.1, 433 aa), SPO_RS20845 (WP_011241981.1, 433 aa)
Not found in this genome: HisB1/GmhB (COG0241), HIS2 (COG1387)
